L-phenylalanine degradation in Ictidomys tridecemlineatus

Class: Amino-acid degradation. Proteins placed by automatic annotation (unreviewed entries).

Sub-pathway: acetoacetate and fumarate from L-phenylalanine
Step 1 of 6: phenylalanine 4-monooxygenase (EC 1.14.16.1). Genes: Pah (I3MK64)
  (6R)-L-erythro-5,6,7,8-tetrahydrobiopterin + L-phenylalanine + O2 = (4aS,6R)-4a-hydroxy-L-erythro-5,6,7,8-tetrahydrobiopterin + L-tyrosine [RHEA:20273]
Step 2 of 6: tyrosine transaminase (EC 2.6.1.5); aromatic-amino-acid transaminase (EC 2.6.1.57). Genes: Tat (I3M1L7)
  L-tyrosine + 2-oxoglutarate = 3-(4-hydroxyphenyl)pyruvate + L-glutamate [RHEA:15093]
Step 4 of 6: homogentisate 1,2-dioxygenase (EC 1.13.11.5). Genes: Hgd (I3MQ91)
  homogentisate + O2 = 4-maleylacetoacetate + H(+) [RHEA:15449]
Step 5 of 6: maleylacetoacetate isomerase (EC 5.2.1.2); glutathione transferase (EC 2.5.1.18). Genes: Gstz1 (I3M141)
  4-maleylacetoacetate = 4-fumarylacetoacetate [RHEA:14817]
  RX + glutathione = an S-substituted glutathione + a halide anion + H(+) [RHEA:16437]
Step 6 of 6: fumarylacetoacetase (EC 3.7.1.2). Genes: Fah (I3M3D4)
  4-fumarylacetoacetate + H2O = acetoacetate + fumarate + H(+) [RHEA:10244]
